Organism: Aquisalimonas 2447, genome GCF_012044895.1 (Gammaproteobacteria); 2 of 2 orthologous groups of one pathway present.

- AceA, Isocitrate lyase (COG2224; EC 4.1.3.1): KU884_RS09570 (WP_167782435.1, 425 aa)
  D-threo-isocitrate = glyoxylate + succinate
- AceB, Malate synthase (COG2225; EC 2.3.3.9): KU884_RS10625 (WP_167782618.1, 724 aa)
  glyoxylate + acetyl-CoA + H2O = (S)-malate + CoA + H(+)

Pathway or system: TCA cycle, glyoxylate bypass.
